MapMan bin: Chromatin organisation > post-translational histone modification > histone deacetylation > HD1 histone deacetylase family > class-II histone deacetylase
Species: Salvia bowleyana
Database: MapMan bin assignment (PLAZA 5.0)
Identifier: 12.3.2.1.2
Parent bin: Chromatin organisation > post-translational histone modification > histone deacetylation > HD1 histone deacetylase family

Genes assigned to this bin (4):
- SalBow1G7771
- SalBow1G6805
- SalBow1G2034
- SalBow5G2522
